MapMan bin: Cell cycle organisation > germline development > male germ cell division > transcription factor (DUO1)
Species: Coffea canephora
Database: MapMan bin assignment (PLAZA 5.0)
Identifier: 13.7.1.1
Parent bin: Cell cycle organisation > germline development > male germ cell division

Genes assigned to this bin (2):
- Cc08_g12080
- Cc02_g24840
